# A0A8I6AMP0
Organism: Rattus norvegicus (translated from human by orthology)
Identifier: A0A8I6AMP0

Regulation collected from pathway and interaction resources:
Cdk2 activates A0A8I6AMP0 [HINT, HPRD, InnateDB, Lit-BM-17, PhosphoPoint, PhosphoSite, REACH, RLIMS-P, SIGNOR, SPIKE, Sparser, iPTMnet, phosphoELM; PMID 10559858, 16979657, 22770219, 25852190, 26496610, 33536622, 33961781, 35271311, 37339624, 37400515, 7553852, 10386600, 15355997, 18604603, 19270695, 19686743, 20160477, 23455922, 23602568, 26186194, 9636170, 9858587, 18239684, 19270694, 22311674, 23226679, 23807222, 25271736, 25788262, 28446188, 16189514]
Cks1b activates A0A8I6AMP0 [BioGRID, HINT, HPRD, IntAct, KEGG, Lit-BM-17, SPIKE, Wang; PMID 11231585, 16338391, 11463388, 12140288, 12813041, 15772084, 15980415, 16209941, 16979657, 17409098, 18239684, 19786724, 23589337, 33536622, 33961781, 34702937, 37339624, 37400515, 12529174, 18519678, 16189514]
Cks1l activates A0A8I6AMP0 [BioGRID, HINT, HPRD, IntAct, KEGG, Lit-BM-17, SPIKE, Wang; PMID 11231585, 16338391, 11463388, 12140288, 12813041, 15772084, 15980415, 16209941, 16979657, 17409098, 18239684, 19786724, 23589337, 33536622, 33961781, 34702937, 37339624, 37400515, 12529174, 18519678, 16189514]
Akt1 (RAC-alpha serine/threonine-protein kinase) inhibits (majority of sources) or activates A0A8I6AMP0 [HINT, IntAct, PhosphoSite, REACH, RLIMS-P, SIGNOR, Sparser, Wang, iPTMnet; PMID 19270694, 19270695, 23911321, 35512704, 18239684, 20663873, 26636645, 19549334, 20160512, 21963805, 22655255, 22733130, 22770219, 23567263, 23807222, 28446188]
Ccna2 activates A0A8I6AMP0 [BioGRID, ELM, HINT, HPRD, InnateDB, Wang; PMID 33989513, 10559858, 16209941, 26496610, 33961781, 9858587, 15355997]
Cand1 (Cullin-associated NEDD8-dissociated protein 1) inhibits A0A8I6AMP0 [ACSN, HINT; PMID 12504025, 12504026, 15537541, 37339624]
Pim1 (Serine/threonine-protein kinase pim-1) activates A0A8I6AMP0 [HPRD, PhosphoSite, REACH, SIGNOR, Sparser, iPTMnet, phosphoELM; PMID 20663873, 23226679, 23807222, 28446188]
Cdk9 (Cyclin-dependent kinase 9) acts on A0A8I6AMP0 [HPRD, PhosphoPoint; PMID 11689688, 12861003]
Foxm1 activates A0A8I6AMP0 [SPIKE, Wang; PMID 16314512, 16585184]
Wee1 (Wee1-like protein kinase) acts on A0A8I6AMP0 [HINT, HPRD, PhosphoPoint; PMID 15070733, 33574575]
A6IB96 inhibits A0A8I6AMP0 [SIGNOR; PMID 31886205]
Cdc14b inhibits A0A8I6AMP0 [DEPOD, SIGNOR; PMID 18239684]
Signalling regulators without a cited paper, each acts on A0A8I6AMP0: A6JJR8, Prkaa1, Prkab1, Prkag2 [PhosphoSite]
Signalling regulators without a cited paper, each activates A0A8I6AMP0: Inpp5j [Cui2007, Wang]; Notch1, Rbpj [Wang]
Sp1 (Transcription factor Sp1) induces transcription of A0A8I6AMP0 [DoRothEA-A, HTRI, HTRIdb, TRRUST, DoRothEA confidence A; PMID 16883603, 16969077, 19329185]
A0A8I6AMA1 activates (majority of sources) or inhibits A0A8I6AMP0 [ExTRI, NTNU.Curated, TRRUST, DoRothEA confidence D; PMID 17495526, 20424123]
Foxp3 represses transcription of A0A8I6AMP0 [ExTRI, NTNU.Curated; PMID 18008005, 24155921]
Nfkb2 induces transcription of A0A8I6AMP0 [ExTRI, NTNU.Curated; PMID 16902410, 20513428]
A0A0G2JSI8 regulates transcription of A0A8I6AMP0 [HTRIdb; PMID 20610535]
A6IXY6 induces transcription of A0A8I6AMP0 [TRRUST, DoRothEA confidence D; PMID 19174556]
A6K6Z2 represses transcription of A0A8I6AMP0 [ExTRI, NTNU.Curated; PMID 22310285]
A6KC47 represses transcription of A0A8I6AMP0 [TRRUST, DoRothEA confidence D; PMID 16883603]
Elk1 (ETS domain-containing protein Elk-1) induces transcription of A0A8I6AMP0 [TRRUST, DoRothEA confidence D; PMID 16969077]
Ep300 induces transcription of A0A8I6AMP0 [Pavlidis2021; PMID 22252296]
Ing4 represses transcription of A0A8I6AMP0 [TRRUST; PMID 18399550]
Lef1 induces transcription of A0A8I6AMP0 [ExTRI, NTNU.Curated, TRRUST, DoRothEA confidence D; PMID 19174556]
Nr4a3 (Nuclear receptor subfamily 4 group A member 3) induces transcription of A0A8I6AMP0 [ExTRI, NTNU.Curated; PMID 21868379]
Rela induces transcription of A0A8I6AMP0 [ExTRI, NTNU.Curated; PMID 17513606]
Relb induces transcription of A0A8I6AMP0 [ExTRI, NTNU.Curated; PMID 16902410]
Tcf7l2 induces transcription of A0A8I6AMP0 [NTNU.Curated; PMID 19174556]
Ybx1 represses transcription of A0A8I6AMP0 [TRRUST, DoRothEA confidence D; PMID 20596676]
Ybx1l1 represses transcription of A0A8I6AMP0 [TRRUST, DoRothEA confidence D; PMID 20596676]
Transcription factors without a cited paper, each regulates transcription of A0A8I6AMP0: Foxm1 [ARACNe-GTEx, TFe, DoRothEA confidence A]
Binding partners, no direction known: A0A0G2K4X8 [BioGRID, Cui2007, DIP, DOMINO, HINT, HPRD, InnateDB, IntAct, Lit-BM-17, SPIKE, Wang; PMID 11099048, 20041211, 27220724, 37400515, 18667692, 10531035, 10559858, 10918611, 11961546, 12609982, 12813041, 15070733, 15342634, 15452136, 15469821, 16209941, 16376880, 18239684, 18818696, 19270694, 22632967, 23911321, 29997244, 33536622, 33961781, 37028429, 37339624, 37398436, 9827542, 9430629, 9663463, 10559916, 15456869, 16275325, 16880511, 19398581, 20160477, 22310285, 22464731, 22524983, 23261596, 23770852, 23868976, 24085301, 26087183, 26474281, 27705803, 16189514]; A0A8I6A918 [HPRD, SPIKE; PMID 11931757, 16189514]; A0A8I6AMP0 [HINT, Lit-BM-17, NetPath; PMID 11099048, 22770219, 17254749, 14592976]; A6K8Z0 [BioGRID, HINT, HPRD, SPIKE; PMID 17785450, 16774918, 20663873, 9430629, 16189514]; A6KF20 [SPIKE; PMID 17658230]; Cdh1 [BioGRID, HINT, SPIKE; PMID 20717963, 15014502, 18239684, 19270695, 22770219, 26474281]; Cul1 [HINT, HPRD, InnateDB, IntAct, Lit-BM-17, SPIKE, Wang; PMID 10559858, 11961546, 12504026, 12609982, 18239684, 18667692, 21145461, 33536622, 37028429, 37339624, 9430629, 9636170, 9663463, 9736735, 12417738, 10559916, 12840033, 15456869, 16880511, 17438373, 17439941, 17704768, 18173839, 19270694, 19398581, 20160477, 21119685, 21249194, 22013077, 22310285, 22464731, 22524983, 23770852, 23868976, 23951410, 24085301, 25143387, 27542266, 16189514]; Fbxo6 [Cui2007, Wang]; Fzr1 [BioGRID, HINT, HPRD, IntAct, LMPID, SPIKE; PMID 21212736, 15014502, 15014503, 19270695, 22770219, 33839758, 33961781, 16189514]; Rbx1 [HINT, IntAct, SPIKE, Wang; PMID 11245432, 18239684, 18667692, 29499133, 33961781]; Tcf3 [BioGRID, CancerCellMap, Cui2007, HPRD, NetPath, SPIKE, Wang; PMID 14592976]; Ubb [Cui2007, HPRD, Wang; PMID 15070733]